AGORA2 Adlercreutzia equolifaciens ERR2221192: Alanine and aspartate metabolism
Organism: Adlercreutzia equolifaciens ERR2221192
6 reactions and 7 genes.

reaction | equation | compartment | EC | gene rule | PMID
ALAR: Alanine Racemase | L-alanine ⇌ D-alanine | cytosol | 5.1.1.1 | ERR2221192.contigs.RAST.CDS.1751 | -
ALAALA: D-alanine--D-alanine ligase (EC 6.3.2.4) | 2 D-alanine + ATP → ADP + D-Alanyl-D-alanine + H+ + phosphate | cytosol | 6.3.2.4 | - | -
ARGSS: Argininosuccinate Synthase | L-aspartate + ATP + L-citrulline → AMP + N(omega)-(L-Arginino)succinate + H+ + Diphosphate | cytosol | 6.3.4.5 | ERR2221192.contigs.RAST.CDS.1526 | -
ARGSL: Argininosuccinate Lyase | N(omega)-(L-Arginino)succinate ⇌ L-arginine + Fumarate | cytosol | 4.3.2.1 | ERR2221192.contigs.RAST.CDS.1527 | -
ASNS1: Asparagine Synthase (Glutamine-Hydrolysing) | L-aspartate + ATP + L-glutamine + H2O → AMP + L-asparagine + L-glutamate + H+ + Diphosphate | cytosol | 6.3.5.4 | ERR2221192.contigs.RAST.CDS.1148 | -
ASPTA: Aspartate Transaminase | 2-Oxoglutarate + L-aspartate ⇌ L-glutamate + Oxaloacetate | cytosol | 2.6.1.1 | ERR2221192.contigs.RAST.CDS.2248 or ERR2221192.contigs.RAST.CDS.2465 or ERR2221192.contigs.RAST.CDS.381 | -

Genes: ERR2221192.contigs.RAST.CDS.1751, ERR2221192.contigs.RAST.CDS.1527, ERR2221192.contigs.RAST.CDS.1526, ERR2221192.contigs.RAST.CDS.1148, ERR2221192.contigs.RAST.CDS.2248, ERR2221192.contigs.RAST.CDS.2465, ERR2221192.contigs.RAST.CDS.381